A KEGG organism pathway
Organism: Cupriavidus necator N-1 (Prokaryotes > Bacteria > Betaproteobacteria > Cupriavidus)
The steps and any description are KEGG's general ones. This genome's genes are matched to them by orthology.

## Reaction sequence 1
Step 1: D-Fructose 6-phosphate => D-Glucosamine 6-phosphate. L-Glutamine + D-Fructose 6-phosphate <=> L-Glutamate + D-Glucosamine 6-phosphate (R00768, EC 2.6.1.16). Catalysed by glutamine---fructose-6-phosphate transaminase (isomerizing): glmS (CNE_1c02600), nagB (CNE_1c03280).
Step 2: D-Glucosamine 6-phosphate <=> alpha-D-Glucosamine 1-phosphate. alpha-D-Glucosamine 1-phosphate <=> D-Glucosamine 6-phosphate (R02060, EC 5.4.2.10). Catalysed by phosphoglucosamine mutase: glmM (CNE_1c23540).
Step 3: alpha-D-Glucosamine 1-phosphate => N-Acetyl-alpha-D-glucosamine 1-phosphate. Acetyl-CoA + alpha-D-Glucosamine 1-phosphate <=> CoA + N-Acetyl-alpha-D-glucosamine 1-phosphate (R05332, EC 2.3.1.157). Catalysed by bifunctional UDP-N-acetylglucosamine pyrophosphorylase / glucosamine-1-phosphate N-acetyltransferase: gluM (CNE_1c02590).
Step 4: N-Acetyl-alpha-D-glucosamine 1-phosphate => UDP-N-acetyl-alpha-D-glucosamine. UTP + N-Acetyl-alpha-D-glucosamine 1-phosphate <=> Diphosphate + UDP-N-acetyl-alpha-D-glucosamine (R00416, EC 2.7.7.23). Catalysed by bifunctional UDP-N-acetylglucosamine pyrophosphorylase / glucosamine-1-phosphate N-acetyltransferase: gluM.
Step 5: UDP-N-acetyl-alpha-D-glucosamine => UDP-N-acetyl-3-(1-carboxyvinyl)-D-glucosamine. Phosphoenolpyruvate + UDP-N-acetyl-alpha-D-glucosamine <=> UDP-N-acetyl-3-(1-carboxyvinyl)-D-glucosamine + Orthophosphate (R00660, EC 2.5.1.7). Catalysed by UDP-N-acetylglucosamine 1-carboxyvinyltransferase: murA (CNE_1c33590).
Step 6: UDP-N-acetyl-3-(1-carboxyvinyl)-D-glucosamine => UDP-N-acetylmuramate. UDP-N-acetylmuramate + NAD+ <=> UDP-N-acetyl-3-(1-carboxyvinyl)-D-glucosamine + NADH + H+ (R03191, EC 1.3.1.98). Catalysed by UDP-N-acetylmuramate dehydrogenase: murB (CNE_1c30170), murB (CNE_BB1p03170). Alternatively: UDP-N-acetylmuramate + NADP+ <=> UDP-N-acetyl-3-(1-carboxyvinyl)-D-glucosamine + NADPH + H+ (R03192, EC 1.3.1.98). Catalysed by UDP-N-acetylmuramate dehydrogenase: murB.

## Reaction sequence 2
Step 1: 1,6-Anhydro-N-acetyl-beta-muramate => N-Acetylmuramic acid 6-phosphate. ATP + 1,6-Anhydro-N-acetyl-beta-muramate + H2O <=> ADP + N-Acetylmuramic acid 6-phosphate (R12755, EC 2.7.1.170). Catalysed by anhydro-N-acetylmuramic acid kinase: anmK (CNE_1c05100).
Step 2: N-Acetylmuramic acid 6-phosphate => N-Acetylmuramate. N-Acetylmuramic acid 6-phosphate + H2O <=> N-Acetylmuramate + Orthophosphate (R11785, EC 3.1.3.105). Catalysed by N-acetyl-D-muramate 6-phosphate phosphatase: gph2 (CNE_1c07980).
Step 3: N-Acetylmuramate => N-Acetylmuramic acid alpha-1-phosphate. N-Acetylmuramate + ATP <=> N-Acetylmuramic acid alpha-1-phosphate + ADP (R11024, EC 2.7.1.221). Catalysed by N-acetylmuramate 1-kinase: CNE_1c05320.
Step 4: N-Acetylmuramic acid alpha-1-phosphate => UDP-N-acetylmuramate. N-Acetylmuramic acid alpha-1-phosphate + UTP <=> UDP-N-acetylmuramate + Diphosphate (R11025, EC 2.7.7.99). Catalysed by N-acetyl-alpha-D-muramate 1-phosphate uridylyltransferase: CNE_1c05290.

## Reaction sequence 3
Step 1: alpha-D-Glucose => alpha-D-Glucose 6-phosphate. ATP + alpha-D-Glucose <=> ADP + alpha-D-Glucose 6-phosphate (R01786, EC 2.7.1.2). Catalysed by glucokinase: glk (CNE_2c24740).
Step 2: alpha-D-Glucose 6-phosphate <=> D-Glucose 1-phosphate. D-Glucose 1-phosphate <=> alpha-D-Glucose 6-phosphate (R00959, EC 5.4.2.2). Catalysed by phosphomannomutase / phosphoglucomutase: manB (CNE_1c28230).
Step 3: D-Glucose 1-phosphate <=> UDP-glucose. UTP + D-Glucose 1-phosphate <=> Diphosphate + UDP-glucose (R00289, EC 2.7.7.9). Catalysed by UTP--glucose-1-phosphate uridylyltransferase: gtaB (CNE_1c26490), gtaB (CNE_2c13890).

## Reaction sequence 4
Step 1: D-Fructose 6-phosphate <=> D-Mannose 6-phosphate. D-Mannose 6-phosphate <=> D-Fructose 6-phosphate (R00772, EC 5.3.1.8). Catalysed by mannose-1-phosphate guanylyltransferase / mannose-6-phosphate isomerase: manC (CNE_2c14060), manC (CNE_1c28550).
Step 2: D-Mannose 6-phosphate <=> D-Mannose 1-phosphate (R01818, EC 5.4.2.8). Catalysed by phosphomannomutase / phosphoglucomutase: manB.
Step 3: D-Mannose 1-phosphate <=> GDP-mannose. GTP + D-Mannose 1-phosphate <=> Diphosphate + GDP-mannose (R00885, EC 2.7.7.13). Catalysed by mannose-1-phosphate guanylyltransferase / mannose-6-phosphate isomerase: manC.

## Further reactions
- UDP-glucose => UDP-glucuronate. UDP-glucose + H2O + 2 NAD+ <=> UDP-glucuronate + 2 NADH + 2 H+ (R00286, EC 1.1.1.22). Catalysed by UDPglucose 6-dehydrogenase: ugd (CNE_1c08150).
- UDP-glucose <=> UDP-alpha-D-galactose (R00291, EC 5.1.3.2). Catalysed by UDP-glucose 4-epimerase: galE (CNE_2c02160).
- UDP-N-acetyl-alpha-D-glucosamine <=> UDP-N-acetyl-D-galactosamine (R00418, EC 5.1.3.7). Catalysed by UDP-N-acetylglucosamine/UDP-N-acetyl-alpha-D-glucosaminouronate 4-epimerase: vipB (CNE_2c00240).
- UDP-N-acetyl-alpha-D-glucosamine <=> UDP-N-acetyl-D-mannosamine (R00420, EC 5.1.3.14). Catalysed by UDP-N-acetylglucosamine 2-epimerase (non-hydrolysing): wecB1 (CNE_1c28500), wecB2 (CNE_1c29640).
- N-Acetyl-D-glucosamine 6-phosphate => D-Glucosamine 6-phosphate. N-Acetyl-D-glucosamine 6-phosphate + H2O <=> D-Glucosamine 6-phosphate + Acetate (R02059, EC 3.5.1.25). Catalysed by N-acetylglucosamine-6-phosphate deacetylase: nagA (CNE_1c03270).
- N-Acetyl-D-glucosamine => N-Acetyl-alpha-D-glucosamine 1-phosphate. N-Acetyl-D-glucosamine + ATP <=> N-Acetyl-alpha-D-glucosamine 1-phosphate + ADP (R08968, EC 2.7.1.162, 2.7.1.-). Catalysed by N-acetylmuramate 1-kinase: CNE_1c05320.
- Chitobiose => N-Acetyl-D-glucosamine. Chitobiose + H2O <=> 2 N-Acetyl-D-glucosamine (R00022, EC 3.2.1.52). Catalysed by beta-N-acetylhexosaminidase: nagZ (CNE_1c24340).
- alpha-D-Glucose 6-phosphate <=> beta-D-Fructose 6-phosphate (R02740, EC 5.3.1.9). Catalysed by glucose-6-phosphate isomerase: pgi1 (CNE_1c03310), pgi3 (CNE_1c15270), pgi (CNE_2c15010).
- alpha-D-Glucose 6-phosphate <=> D-Fructose 6-phosphate (R13199, EC 5.3.1.9). Catalysed by glucose-6-phosphate isomerase: pgi1, pgi3, pgi.
- D-Mannose => D-Mannose 6-phosphate. Protein N(pi)-phospho-L-histidine + D-Mannose <=> Protein histidine + D-Mannose 6-phosphate (R02630, EC 2.7.1.191). Catalysed by mannose PTS system EIIA component: fruA (CNE_1c03400).
- GDP-L-fucose <=> GDP-4-dehydro-6-deoxy-D-mannose. GDP-L-fucose + NADP+ <=> GDP-4-dehydro-6-deoxy-D-mannose + NADPH + H+ (R05692, EC 1.1.1.271). Catalysed by GDP-L-fucose synthase: fcl (CNE_2c14040).
- D-Fructose => D-Fructose 6-phosphate. ATP + D-Fructose <=> ADP + D-Fructose 6-phosphate (R00760, EC 2.7.1.4). Catalysed by fructokinase: frcK (CNE_2c15020).

## Other genes on the map
- vipA (CNE_2c00250): Vi polysaccharide biosynthesis protein vipA/tviB [K02474; EC 1.1.1.136, 1.1.1.-]
- arnC (CNE_2c16330): undecaprenyl-phosphate 4-deoxy-4-formamido-L-arabinose transferase ArnC [K10012; EC 2.4.2.53]
- arnD (CNE_2c16360): 4-deoxy-4-formamido-L-arabinose-phosphoundecaprenol deformylase ArnD [K13014; EC 3.5.1.-]
- rfbD (CNE_2c14050): GDP-mannose 4,6-dehydratase RfbD [K01711; EC 4.2.1.47]
- ascD3 (CNE_BB1p13120): CDP-6-deoxy-L-threo-D-glycero-4-hexulose-3-dehydrase reductase AscD [K00523; EC 1.17.1.1]
- ascD2 (CNE_BB1p11830): CDP-6-deoxy-L-threo-D-glycero-4-hexulose-3-dehydrase reductase AscD [K00523; EC 1.17.1.1]
- ascD1 (CNE_BB1p05800): CDP-6-deoxy-L-threo-D-glycero-4-hexulose-3-dehydrase reductase AscD [K00523; EC 1.17.1.1]
- ascD (CNE_1c29780): CDP-6-deoxy-L-threo-D-glycero-4-hexulose-3-dehydrase reductase AscD [K00523; EC 1.17.1.1]
- ascD (CNE_2c18330): CDP-6-deoxy-L-threo-D-glycero-4-hexulose-3-dehydrase reductase AscD [K00523; EC 1.17.1.1]

## Compounds on the reference map, across all species
UDP-glucose; D-Glucose; UDP-N-acetyl-alpha-D-glucosamine; UDP-alpha-D-galactose; D-Fructose 6-phosphate; D-Fructose; GDP-mannose; D-Glucose 1-phosphate; CMP-N-acetylneuraminate; N-Acetyl-D-glucosamine; D-Mannose; UDP-glucuronate; D-Xylose; UDP-D-xylose; D-Glucuronate; UDP-N-acetyl-D-galactosamine; D-Arabinose; L-Arabinose; alpha-D-Glucose; N-Acetylneuraminate; D-Mannose 6-phosphate; GDP-L-fucose; D-Glucosamine; D-Galacturonate; D-Glucosamine 6-phosphate; N-Acetyl-D-glucosamine 6-phosphate; GDP-glucose; alpha-D-Galactose 1-phosphate; Chitin; ADP-glucose; CDP-glucose; UDP-D-galacturonate; D-Mannose 1-phosphate; N-Acetyl-D-mannosamine; alpha-D-Glucose 6-phosphate; Pectin; Chitosan; UDP-L-arabinose; GDP-D-mannuronate; alpha-D-Galactose; Ferricytochrome b5; Ferrocytochrome b5; L-Fucose; UDP-N-acetylmuramate; N-Acetyl-D-galactosamine; UDP-N-acetyl-D-mannosamine; CDP-4-dehydro-6-deoxy-D-glucose; GDP-4-dehydro-6-deoxy-D-mannose; UDP-apiose; Chitobiose; CDP-abequose; UDP-L-rhamnose; GDP-L-galactose; 1,4-beta-D-Xylan; Arabinan; N-Acetylmuramate; GDP-6-deoxy-D-talose; L-Fucose 1-phosphate; GDP-6-deoxy-D-mannose; N-Glycoloyl-neuraminate; CDP-3,6-dideoxy-D-glucose; CDP-3,6-dideoxy-D-mannose; CMP-N-glycoloylneuraminate; UDP-alpha-D-galactofuranose; beta-L-Arabinose 1-phosphate; 1-Phospho-alpha-D-galacturonate; UDP-4-dehydro-6-deoxy-D-glucose; N-Acetyl-D-mannosamine 6-phosphate; CDP-4-dehydro-3,6-dideoxy-D-glucose; N-Acetyl-alpha-D-glucosamine 1-phosphate; UDP-N-acetyl-2-amino-2-deoxy-D-glucuronate; UDP-2-acetamido-4-dehydro-2,6-dideoxyglucose; UDP-2-acetamido-4-amino-2,4,6-trideoxy-alpha-D-glucose; UDP-N-acetyl-3-(1-carboxyvinyl)-D-glucosamine; D-Glucuronate 1-phosphate; D-Glucosaminide; alpha-D-Glucosamine 1-phosphate; UDP-N-acetyl-D-mannosaminouronate; N-Acetylneuraminate 9-phosphate; D-Galactosamine 6-phosphate; UDP-6-sulfoquinovose; UDP-N-acetyl-D-galactosaminuronic acid; GDP-L-gulose; UDP-L-Ara4N; UDP-L-Ara4FN; UDP-L-Ara4O; Undecaprenyl phosphate alpha-L-Ara4FN; Undecaprenyl phosphate alpha-L-Ara4N; alpha-D-Arabinopyranose 1-phosphate; N-Acetylmuramic acid 6-phosphate; GDP-D-arabinopyranose; CDP-4-dehydro-3,6-dideoxy-D-glucose epimer; CDP-ascarylose; UDP-4-keto-rhamnose; N-Acetyl-alpha-D-galactosamine 1-phosphate; UDP-L-arabinofuranose; UDP-2,3-diacetamido-2,3-dideoxy-alpha-D-glucuronate; UDP-2,3-diacetamido-2,3-dideoxy-alpha-D-mannuronate; 1,6-Anhydro-N-acetyl-beta-muramate; UDP-2-acetamido-2,6-dideoxy-beta-L-arabino-hexos-4-ulose; UDP-4-amino-4,6-dideoxy-N-acetyl-beta-L-altrosamine; UDP-2,4-bis(acetamido)-2,4,6-trideoxy-beta-L-altropyranose; 2,4-Bis(acetamido)-2,4,6-trideoxy-beta-L-altropyranose; Pseudaminic acid; CMP-pseudaminic acid; UDP-N,N'-diacetylbacillosamine; UDP-2-acetamido-3-amino-2,3-dideoxy-alpha-D-glucuronate; UDP-2-acetamido-2-deoxy-alpha-D-ribo-hex-3-uluronate; N,N'-Diacetyllegionaminate; CMP-N,N'-diacetyllegionaminate; 2,4-Diacetamido-2,4,6-trideoxy-D-mannopyranose; GDP-4-amino-4,6-dideoxy-alpha-D-mannose; GDP-4-acetamido-4,6-dideoxy-alpha-D-mannose; 3-Deoxy-D-glycero-D-galacto-non-2-ulopyranosonate; N-Acetylmuramic acid alpha-1-phosphate; 3-Deoxy-D-glycero-D-galacto-non-2-ulopyranosonate 9-phosphate; CMP-3-deoxy-D-glycero-D-galacto-non-2-ulopyranosonate; alpha-D-Galactosamine 1-phosphate

Name of this pathway: Amino sugar and nucleotide sugar metabolism - Cupriavidus necator N-1
KEGG pathway cnc00520
Class: Metabolism > Carbohydrate metabolism

## Modules complete in this genome
- UDP-Glc biosynthesis, Glc => UDP-Glc (M00549)
- UDP-GlcNAc biosynthesis, prokaryotes, Fru-6P => UDP-GlcNAc (M00909)
- UDP-MurNAc biosynthesis, Fru-6P => UDP-MurNAc (M00995)
- UDP-MurNAc biosynthesis, anhMurNAc => UDP-MurNAc (M00996)
- GDP-Man biosynthesis, Fru-6P => GDP-Man (M01000)

## Related pathways
- Glycolysis / Gluconeogenesis; Pentose and glucuronate interconversions; Fructose and mannose metabolism; Galactose metabolism; Ascorbate and aldarate metabolism; Starch and sucrose metabolism; Polyketide sugar unit biosynthesis; Acarbose and validamycin biosynthesis; Lipopolysaccharide biosynthesis; Peptidoglycan biosynthesis
